Reactions with no subsystem in unclassified Bacteroidales (metagenomic species pangenome msp_1474) (part 2 of 2)
Subsystem of Gut microbiome atlas model msp_1474, a genome-scale metabolic model of unclassified Bacteroidales (metagenomic species pangenome msp_1474). It holds 423 reactions.

208. Undecaprenyl-diphospho-N-acetylmuramoyl-(N-acetylglucosamine)- (rxn03406), EC 6.3.1.2
   ATP + NH3 + Undecaprenyl-diphospho-N-acetylmuramoyl-(N-acetylglucosamine)-L-alanyl-D-glutamyl-L-lysyl-D-alanyl-D-alanine → ADP + Phosphate + H+ + Undecaprenyl-diphospho-N-acetylmuramoyl-(N-acetylglucosamine)-L-alanyl-D-glutaminyl-L-lysyl-D-alanyl-D-alanine  (cytosol)

209. L-iditol:NAD+ 2-oxidoreductase (rxn04943), EC 1.1.1.14
   NADH + H+ + L-Sorbose → NAD + L-Iditol  (cytosol)

210. 5'-ribonucleotide phosphohydrolase (rxn05050), EC 3.1.3.5
   H2O + 5'-Ribonucleotide → Phosphate + H+ + Ribonucleoside  (cytosol)

211. KAS1 (rxn05274), EC 2.3.1.41
   10 NADPH + 14 H+ + 5 Malonyl-CoA + Isobutyryl-CoA → 4 H2O + 10 NADP + 6 CoA + 5 CO2 + fa1  (cytosol)

212. FACOAL140(ISO) (rxn05247), EC 6.2.1.3
   ATP + CoA + H+ + fa1 → PPi + AMP + fa1coa  (cytosol)

213. isotetradecanoyl-1-acylglycerol-3-phosphate O-acyltransferase (rxn10216), EC 2.3.1.51
   fa1coa + 1-isotetradecanoyl-sn-glycerol 3-phosphate → CoA + 1,2-diisotetradecanoyl-sn-glycerol 3-phosphate  (cytosol)

214. fatty-acid--CoA ligase (Iso-C14:0) (rxn10404), EC 6.2.1.3
   ATP + CoA + H+ + fa1 → PPi + AMP + Iso-C14:0 CoA  (cytosol)

215. KAS11 (rxn05275), EC 2.3.1.41
   12 NADPH + 17 H+ + 6 Malonyl-CoA + Isovaleryl-CoA → 5 H2O + 12 NADP + 7 CoA + 6 CO2 + fa11  (cytosol)

216. FACOAL170(ISO) (rxn05252), EC 6.2.1.3
   ATP + CoA + H+ + fa11 → PPi + AMP + fa11coa  (cytosol)

217. isoheptadecanoyl-1-acylglycerol-3-phosphate O-acyltransferase (rxn10214), EC 2.3.1.51
   fa11coa + 1-isoheptadecanoyl-sn-glycerol 3-phosphate → CoA + 1,2-diisoheptadecanoyl-sn-glycerol 3-phosphate  (cytosol)

218. fatty-acid--CoA ligase (Iso-C17:0) (rxn10409), EC 6.2.1.3
   ATP + CoA + H+ + fa11 → PPi + AMP + Iso-C17:0 CoA  (cytosol)

219. KAS12 (rxn05276), EC 2.3.1.41
   12 NADPH + 17 H+ + 6 Malonyl-CoA + 2-Methylbutyryl-CoA → 5 H2O + 12 NADP + 7 CoA + 6 CO2 + fa12  (cytosol)

220. FACOAL170(anteiso) (rxn05251), EC 6.2.1.3
   ATP + CoA + H+ + fa12 → PPi + AMP + fa12coa  (cytosol)

221. anteisoheptadecanoyl-1-acylglycerol-3-phosphate O-acyltransferase (rxn10215), EC 2.3.1.51
   fa12coa + 1-anteisoheptadecanoyl-sn-glycerol 3-phosphate → CoA + 1,2-dianteisoheptadecanoyl-sn-glycerol 3-phosphate  (cytosol)

222. fatty-acid--CoA ligase (anteiso-C17:0) (rxn10408), EC 6.2.1.3
   ATP + CoA + H+ + fa12 → PPi + AMP + Anteiso-C17:0 CoA  (cytosol)

223. KAS3 (rxn05278), EC 2.3.1.41
   10 NADPH + 14 H+ + 5 Malonyl-CoA + Isovaleryl-CoA → 4 H2O + 10 NADP + 6 CoA + 5 CO2 + fa3  (cytosol)

224. FACOAL150(ISO) (rxn05249), EC 6.2.1.3
   ATP + CoA + H+ + fa3 → PPi + AMP + fa3coa  (cytosol)

225. isopentadecanoyl-1-acylglycerol-3-phosphate O-acyltransferase (rxn10217), EC 2.3.1.51
   fa3coa + 1-isopentadecanoyl-sn-glycerol 3-phosphate → CoA + 1,2-diisopentadecanoyl-sn-glycerol 3-phosphate  (cytosol)

226. fatty-acid--CoA ligase (Iso-C15:0) (rxn10406), EC 6.2.1.3
   ATP + CoA + H+ + fa3 → PPi + AMP + Iso-C15:0 CoA  (cytosol)

227. KAS4 (rxn05279), EC 2.3.1.41
   10 NADPH + 14 H+ + 5 Malonyl-CoA + 2-Methylbutyryl-CoA → 4 H2O + 10 NADP + 6 CoA + 5 CO2 + fa4  (cytosol)

228. FACOAL150(anteiso) (rxn05248), EC 6.2.1.3
   ATP + CoA + H+ + fa4 → PPi + AMP + fa4coa  (cytosol)

229. anteisopentadecanoyl-1-acylglycerol-3-phosphate O-acyltransferase (rxn10218), EC 2.3.1.51
   fa4coa + 1-anteisopentadecanoyl-sn-glycerol 3-phosphate → CoA + 1,2-dianteisopentadecanoyl-sn-glycerol 3-phosphate  (cytosol)

230. fatty-acid--CoA ligase (anteiso-C15:0) (rxn10405), EC 6.2.1.3
   ATP + CoA + H+ + fa4 → PPi + AMP + Anteiso-C15:0 CoA  (cytosol)

231. KAS6 (rxn05280), EC 2.3.1.41
   12 NADPH + 17 H+ + 6 Malonyl-CoA + Isobutyryl-CoA → 5 H2O + 12 NADP + 7 CoA + 6 CO2 + fa6  (cytosol)

232. FACOAL160(ISO) (rxn05250), EC 6.2.1.3
   ATP + CoA + H+ + fa6 → PPi + AMP + fa6coa  (cytosol)

233. isohexadecanoyl-1-acylglycerol-3-phosphate O-acyltransferase (rxn10219), EC 2.3.1.51
   fa6coa + 1-isohexadecanoyl-sn-glycerol 3-phosphate → CoA + 1,2-diisohexadecanoyl-sn-glycerol 3-phosphate  (cytosol)

234. fatty-acid--CoA ligase (Iso-C16:0) (rxn10407), EC 6.2.1.3
   ATP + CoA + H+ + fa6 → PPi + AMP + Iso-C16:0 CoA  (cytosol)

235. Secondary_alcohol:NAD+ oxidoreductase (rxn05872), EC 1.1.1.1
   NADH + H+ + Ketone → NAD + Secondary alcohol  (cytosol)

236. Orthophosphoric-monoester phosphohydrolase (alkaline optimum) (rxn05874), EC 3.1.3.1, 3.1.3.2
   H2O + Phosphate monoester → Phosphate + Alcohol + H+  (cytosol)

237. Carboxylic-ester hydrolase (rxn05878), EC 3.1.1.1
   H2O + Carboxylic ester → Carboxylic acid + Alcohol + H+  (cytosol)

238. L-Histidinal:NAD+ oxidoreductase (rxn05934), EC 1.1.1.23
   2 NADH + H+ + L-Histidine → H2O + 2 NAD + L-Histidinal  (cytosol)

239. 2-Lysophosphatidylcholine acylhydrolase (rxn05962), EC 3.1.1.5
   2 H2O + Lecithin → 2 Carboxylic acid + 2 H+ + Glycerophosphocholine  (cytosol)

240. (S)-2-Hydroxy-acid:oxygen 2-oxidoreductase (rxn05979), EC 1.1.3.15
   O2 + (S)-2-Hydroxyacid → H2O2 + 2-Oxo acid  (cytosol)

241. rxn06285, EC 2.1.1.72
   S-Adenosyl-L-methionine + DNA adenine → S-Adenosyl-homocysteine + H+ + DNA 6-methylaminopurine  (cytosol)

242. tRNA-uridine uracilmutase (rxn06298), EC 5.4.99.12
   tRNA uridine → tRNA pseudouridine  (cytosol)

243. alpha-L-fucoside fucohydrolase (rxn06328), EC 3.2.1.51
   H2O + alpha-L-Fucoside → Alcohol + L-Fucose  (cytosol)

244. (3R)-3-Hydroxyacyl-CoA hydro-lyase (rxn06347), EC 4.2.1.17
   (R)-3-Hydroxyacyl-CoA ⇌ H2O + cis-2,3-Dehydroacyl-CoA  (cytosol)

245. rxn06394, EC 3.2.1.18
   H2O + GM3 → Neu5Ac + LacCer  (cytosol)

246. tRNA-guanine:queuine tRNA-ribosyltransferase (rxn06485), EC 2.4.2.29
   Base Q + tRNA guanine → H+ + Guanine + tRNA queuine  (cytosol)

247. Monocarboxylic acid amide amidohydrolase (rxn06522), EC 3.5.1.4
   H2O + Monocarboxylic acid amide → NH3 + Carboxylic acid  (cytosol)

248. NADH:protein-disulfide oxidoreductase (rxn06525), EC 1.8.1.8
   NAD + Protein dithiol → NADH + H+ + Protein disulfide  (cytosol)

249. NADPH:protein-disulfide oxidoreductase (rxn06526), EC 1.8.1.8
   NADP + Protein dithiol ⇌ NADPH + H+ + Protein disulfide  (cytosol)

250. S-(2-Hydroxyacyl)glutathione hydrolase (rxn06584), EC 3.1.2.6
   H2O + S-(2-Hydroxyacyl)glutathione → GSH + 2-Hydroxy carboxylate  (cytosol)

251. arsenate reductase (rxn08171), EC 1.20.4.1
   2 GSH + 2 H+ + Arsenate ⇌ H2O + Oxidized glutathione + Arsenite  (cytosol)

252. Aminoacyl-tRNA aminoacylhydrolase (rxn06624), EC 3.1.1.29
   H2O + N-Substituted aminoacyl-tRNA → H+ + tRNA + N-Substituted amino acid  (cytosol)

253. Biotin:apo-[acetyl-CoA:carbondioxide ligase (ADP-forming)] ligase (rxn06726), EC 6.3.4.15
   ATP + H+ + BIOT + Apo-[acetyl-CoA carboxylase] → PPi + AMP + Holo-[acetyl-CoA carboxylase]  (cytosol)

254. rxn06760, EC 3.2.1.18
   H2O + GD1a → Neu5Ac + GM1  (cytosol)

255. D-Galactosyl-N-acetyl-D-galactosaminyl-(N-acetylneuraminyl)-D- (rxn06751), EC 3.2.1.23
   H2O + GM1 → Galactose + GM2  (cytosol)

256. rxn06752, EC 3.2.1.18
   H2O + GM2 → Neu5Ac + GA2  (cytosol)

257. Formate acetyltransferase-glycine (rxn06768), EC 1.97.1.4
   S-Adenosyl-L-methionine + Dihydroflavodoxin + [Formate C-acetyltransferase]-glycine ⇌ L-Methionine + 5'-Deoxyadenosine + Flavodoxin semiquinone + [Formate C-acetyltransferase]-glycin-2-yl radical  (cytosol)

258. L-methionine:thioredoxin-disulfide S-oxidoreductase [L-methionine (rxn07439), EC 1.8.4.14
   H2O + L-Methionine + trdox ⇌ trdrd + L-Methionine (R)-S-oxide  (cytosol)

259. cysteine synthase (Thiosulfate) (rxn05733), EC 4.2.99.8, 2.5.1.47, 2.5.1.49
   H2S2O3 + O-Acetyl-L-serine + trdrd → Acetate + Sulfite + L-Cysteine + trdox  (cytosol)

260. Cyanoglycoside glucohydrolase (rxn06823), EC 3.2.1.21
   H2O + Cyanoglycoside → D-Glucose + Cyanohydrin  (cytosol)

261. rxn06889, EC 1.1.1.1
   cis-3-Chloro-2-propene-1-ol → 2 H+ + cis-3-Chloroallyl aldehyde  (cytosol)

262. Spermidine:eIF5A-lysine 4-aminobutyltransferase (rxn06900), EC 2.5.1.46
   Spermidine + [enzyme]-lysine ⇌ H+ + 1,3-Propanediamine + [eIF5A-precursor]-deoxyhypusine  (cytosol)

263. rxn07310, EC 2.5.1.46
   [enzyme]-lysine + Dehydrospermidine ⇌ 1,3-Propanediamine + N-(4-Aminobutylidene)-[enzyme]-lysine  (cytosol)

264. rxn07309, EC 2.5.1.46
   NADH + H+ + N-(4-Aminobutylidene)-[enzyme]-lysine → NAD + [eIF5A-precursor]-deoxyhypusine  (cytosol)

265. Formyl-L-methionyl peptide amidohydrolase (rxn06947), EC 3.5.1.88
   H2O + Formyl-L-methionyl peptide ⇌ Formate + H+ + Methionyl peptide  (cytosol)

266. rxn07056, EC 3.5.1.1, 3.5.1.2, 3.5.1.3, 3.5.1.4, 3.5.1.5, 3.5.1.6, 3.5.1.12, 3.5.1.19, 3.5.1.20, 3.5.1.29, 3.5.1.30, 3.5.1.35, 3.5.1.38, 3.5.1.42, 3.5.1.43, 3.5.1.44
   H2O + Amide → NH3 + Carboxylic acid  (cytosol)

267. rxn07059, EC 3.5.3.5, 3.5.3.6, 3.5.3.9, 3.5.3.12, 3.5.3.13
   NH3 + Amide → H2O + H+ + Amidines  (cytosol)

268. myo-inositol-hexakisphosphate 5-phosphohydrolase (rxn07414), EC 3.1.3.62, 3.1.3.72
   H2O + Phytate → Phosphate + H+ + myo-Inositol 1,2,3,4,6-pentakisphosphate  (cytosol)

269. myo-inositol-hexakisphosphate 5-phosphohydrolase (rxn07415), EC 3.1.3.62
   H2O + Phytate → Phosphate + H+ + myo-Inositol pentakisphosphate  (cytosol)

270. rxn07846, EC 4.6.1.-
   2 GTP ⇌ 2 PPi + cdiGMP  (cytosol)

271. 3-oxoacyl-[acyl-carrier-protein] reductase (n-C4:0) (rxn07994), EC 1.1.1.100
   NADPH + H+ + Acetoacetyl-ACP → NADP + (R)-3-Hydroxyacyl-[acyl-carrier protein]  (cytosol)

272. 3-oxoacyl-[acyl-carrier-protein] synthase (n-C12:1) (rxn07997), EC 2.3.1.41
   H+ + Malonyl-acyl-carrierprotein- + cis-dec-3-enoyl-[acyl-carrier protein] → CO2 + ACP + 3-oxo-cis-dodec-5-enoyl-[acyl-carrier protein]  (cytosol)

273. 1-tetradec-7-enoyl-sn-glycerol 3-phosphate O-acyltransferase (n-C14:1) (rxn08085), EC 2.3.1.51
   Tetradecenoyl-ACP + 1-tetradec-7-enoyl-sn-glycerol 3-phosphate ⇌ ACP + 1,2-ditetradec-7-enoyl-sn-glycerol 3-phosphate  (cytosol)

274. 1-octadec-7-enoyl-sn-glycerol 3-phosphate O-acyltransferase (n-C18:1) (rxn08089), EC 2.3.1.51
   Octadecenoyl-ACP + 1-octadec-11-enoyl-sn-glycerol 3-phosphate ⇌ ACP + 1,2-dioctadec-11-enoyl-sn-glycerol 3-phosphate  (cytosol)

275. b-ketoacyl synthetase (Iso-C13:0) (rxn13666), EC 2.3.1.41
   6 NADPH + 9 H+ + 3 Malonyl-acyl-carrierprotein- + Iso-C7:0 ACP ⇌ 3 H2O + 6 NADP + 3 CO2 + 3 ACP + Iso-C13:0 ACP  (cytosol)

276. b-ketoacyl synthetase (Iso-C14:0) (rxn13667), EC 2.3.1.41
   8 NADPH + 12 H+ + 4 Malonyl-acyl-carrierprotein- + Iso-C6:0 ACP ⇌ 4 H2O + 8 NADP + 4 CO2 + 4 ACP + Iso-C14:0 ACP  (cytosol)

277. b-ketoacyl synthetase (Iso-C15:0) (rxn13668), EC 2.3.1.41
   8 NADPH + 12 H+ + 4 Malonyl-acyl-carrierprotein- + Iso-C7:0 ACP ⇌ 4 H2O + 8 NADP + 4 CO2 + 4 ACP + iso-C15:0 ACP  (cytosol)

278. b-ketoacyl synthetase (C15:0) (rxn13669), EC 2.3.1.41
   10 NADPH + 15 H+ + 5 Malonyl-acyl-carrierprotein- + Fatty Acid (n-C5:0 ACP) ⇌ 5 H2O + 10 NADP + 5 CO2 + 5 ACP + pentadecanoyl-ACP (n-C15:0ACP)  (cytosol)

279. b-ketoacyl synthetase (Iso-C16:0) (rxn13671), EC 2.3.1.41
   10 NADPH + 15 H+ + 5 Malonyl-acyl-carrierprotein- + Iso-C6:0 ACP ⇌ 5 H2O + 10 NADP + 5 CO2 + 5 ACP + Iso-C16:0 ACP  (cytosol)

280. b-ketoacyl synthetase (Iso-C17:0) (rxn13672), EC 2.3.1.41
   10 NADPH + 15 H+ + 5 Malonyl-acyl-carrierprotein- + Iso-C7:0 ACP ⇌ 5 H2O + 10 NADP + 5 CO2 + 5 ACP + Iso-C17:0 ACP  (cytosol)

281. b-ketoacyl synthetase (C17:0) (rxn13673), EC 2.3.1.41
   12 NADPH + 18 H+ + 6 Malonyl-acyl-carrierprotein- + Fatty Acid (n-C5:0 ACP) ⇌ 6 H2O + 12 NADP + 6 CO2 + 6 ACP + heptadecanoyl-ACP (n-C17:0ACP)  (cytosol)

282. 3-oxoacyl-[acyl-carrier-protein] reductase (n-C12:1) (rxn07987), EC 1.1.1.100
   NADPH + H+ + 3-oxo-cis-dodec-5-enoyl-[acyl-carrier protein] → NADP + (R)-3-hydroxy-cis-dodec-5-enoyl-[acyl-carrier protein]  (cytosol)

283. 3-oxoacyl-[acyl-carrier-protein] synthase (n-C14:1) (rxn07998), EC 2.3.1.41
   H+ + Malonyl-acyl-carrierprotein- + cis-dodec-5-enoyl-[acyl-carrier protein] → CO2 + ACP + 3-oxo-cis-myristol-7-eoyl-[acyl-carrier protein]  (cytosol)

284. 3-oxoacyl-[acyl-carrier-protein] reductase (n-C14:1) (rxn07989), EC 1.1.1.100
   NADPH + H+ + 3-oxo-cis-myristol-7-eoyl-[acyl-carrier protein] → NADP + (R)-3-hydroxy-cis-myristol-7-eoyl-[acyl-carrier protein]  (cytosol)

285. 3-oxoacyl-[acyl-carrier-protein] synthase (n-C16:1) (rxn08000), EC 2.3.1.41
   H+ + Malonyl-acyl-carrierprotein- + Tetradecenoyl-ACP → CO2 + ACP + 3-oxo-cis-palm-9-eoyl-[acyl-carrier protein]  (cytosol)

286. 3-oxoacyl-[acyl-carrier-protein] reductase (n-C16:1) (rxn07991), EC 1.1.1.100
   NADPH + H+ + 3-oxo-cis-palm-9-eoyl-[acyl-carrier protein] → NADP + (R)-3-hydroxy-cis-palm-9-eoyl-[acyl-carrier protein]  (cytosol)

287. 3-oxoacyl-[acyl-carrier-protein] synthase (n-C18:0) (rxn08001), EC 2.3.1.41
   H+ + Malonyl-acyl-carrierprotein- + Palmitoyl-ACP → CO2 + ACP + 3-Oxooctadecanoyl-[acyl-carrier protein]  (cytosol)

288. 3-oxoacyl-[acyl-carrier-protein] reductase (n-C18:0) (rxn07992), EC 1.1.1.100
   NADPH + H+ + 3-Oxooctadecanoyl-[acyl-carrier protein] → NADP + R-3-Hydroxyoctadecanoyl-acyl-carrierprotein-  (cytosol)

289. 3-oxoacyl-[acyl-carrier-protein] synthase (n-C18:1) (rxn08002), EC 2.3.1.41
   H+ + Malonyl-acyl-carrierprotein- + Hexadecenoyl-ACP → CO2 + ACP + 3-oxo-cis-vacc-11-enoyl-[acyl-carrier protein]  (cytosol)

290. 3-oxoacyl-[acyl-carrier-protein] reductase (n-C18:1) (rxn07993), EC 1.1.1.100
   NADPH + H+ + 3-oxo-cis-vacc-11-enoyl-[acyl-carrier protein] → NADP + (R)-3-hydroxy-cis-vacc-11-enoyl-[acyl-carrier protein]  (cytosol)

291. 1-tetradecanoyl-sn-glycerol 3-phosphate O-acyltransferase (n-C12:0) (rxn08083), EC 2.3.1.51
   Dodecanoyl-ACP + 1-dodecanoyl-sn-glycerol 3-phosphate → ACP + 1,2-didodecanoyl-sn-glycerol 3-phosphate  (cytosol)

292. 1-tetradecanoyl-sn-glycerol 3-phosphate O-acyltransferase (n-C14:0) (rxn08084), EC 2.3.1.51
   Myristoyl-ACP + 1-tetradecanoyl-sn-glycerol 3-phosphate → ACP + 1,2-ditetradecanoyl-sn-glycerol 3-phosphate  (cytosol)

293. 1-hexadecanoyl-sn-glycerol 3-phosphate O-acyltransferase (n-C16:0) (rxn08086), EC 2.3.1.51
   Palmitoyl-ACP + 1-hexadecanoyl-sn-glycerol 3-phosphate → ACP + 1,2-dihexadecanoyl-sn-glycerol 3-phosphate  (cytosol)

294. 1-hexadec-7-enoyl-sn-glycerol 3-phosphate O-acyltransferase (n-C16:1) (rxn08087), EC 2.3.1.51
   Hexadecenoyl-ACP + 1-hexadec-9-enoyl-sn-glycerol 3-phosphate → ACP + 1,2-dihexadec-9-enoyl-sn-glycerol 3-phosphate  (cytosol)

295. 1-octadecanoyl-sn-glycerol 3-phosphate O-acyltransferase (n-C18:0) (rxn08088), EC 2.3.1.51
   Octadecanoyl-ACP + 1-octadecanoyl-sn-glycerol 3-phosphate → ACP + 1,2-dioctadecanoyl-sn-glycerol 3-phosphate  (cytosol)

296. 3-hydroxyacyl-CoA dehydratase (3-hydroxyoctadecanoyl-CoA) (rxn08413), EC 4.2.1.17
   H2O + (2E)-Octadecenoyl-CoA → (S)-3-Hydroxyoctadecanoyl-CoA  (cytosol)

297. fatty-acyl-ACP hydrolase (rxn08435), EC 3.1.2.14
   H2O + Tetradecenoyl-ACP → H+ + ACP + tetradecenoate  (cytosol)

298. fatty-acid-CoA ligase (tetradecenoate transport via vectoral Co-A coupling) (rxn08451), EC 6.2.1.3
   ATP + CoA + H+ + tetradecenoate → PPi + AMP + Tetradecenoyl-CoA  (cytosol)

299. fatty-acyl-ACP hydrolase (rxn08437), EC 3.1.2.14
   H2O + Hexadecenoyl-ACP → H+ + ACP + hexadecenoate  (cytosol)

300. fatty-acid-CoA ligase (decanoate transport via vectoral Co-A coupling) (rxn08448), EC 6.2.1.3
   ATP + CoA + H+ + Decanoate → PPi + AMP + Decanoyl-CoA  (cytosol)

301. fatty-acid-CoA ligase (hexanoate transport via vectoral Co-A coupling) (rxn08456), EC 6.2.1.3
   ATP + CoA + H+ + Hexanoate → PPi + AMP + Hexanoyl-CoA  (cytosol)

302. fatty-acid-CoA ligase (octanoate transport via vectoral Co-A coupling) (rxn08457), EC 6.2.1.3
   ATP + CoA + H+ + octanoate → PPi + AMP + Octanoyl-CoA  (cytosol)

303. Glycerophosphodiester phosphodiesterase (Glycerophosphoserine) (rxn08668), EC 3.1.4.46
   H2O + Glycerophosphoserine → L-Serine + Glycerol-3-phosphate  (cytosol)

304. Phosphatidylserine syntase (Ecoli) (rxn10111), EC 2.7.8.8
   L-Serine + CDP-diacylglycerol → CMP + phosphatidylserine (Ecoli)  (cytosol)

305. Phosphatidylserine decarboxylase (Ecoli) (rxn10110), EC 4.1.1.65
   H+ + phosphatidylserine (Ecoli) → CO2 + Phosphatidylethanolamine (Ecoli)  (cytosol)

306. 3-ketoacyl-CoA thiolase (rxn08767), EC 2.3.1.16
   CoA + 3-Oxostearoyl-CoA → Acetyl-CoA + Palmitoyl-CoA  (cytosol)

307. palmitoyl-1-acylglycerol-3-phosphate O-acyltransferase (rxn10211), EC 2.3.1.51
   Palmitoyl-CoA + 1-hexadecanoyl-sn-glycerol 3-phosphate → CoA + 1,2-dihexadecanoyl-sn-glycerol 3-phosphate  (cytosol)

308. Lysophospholipase L1 (2-acylglycerophosphotidate, n-C12:0) (periplasm) (rxn08796), EC 3.1.1.5
   H2O + 1-dodecanoyl-sn-glycerol 3-phosphate → H+ + Glycerol-3-phosphate + ddca  (cytosol)

309. fatty-acid-CoA ligase (dodecanoate transport via vectoral Co-A coupling) (rxn08449), EC 6.2.1.3
   ATP + CoA + H+ + ddca → PPi + AMP + Lauroyl-CoA  (cytosol)

310. Lysophospholipase L1 (2-acylglycerophosphotidate, n-C14:0) (periplasm) (rxn08797), EC 3.1.1.5
   H2O + 1-tetradecanoyl-sn-glycerol 3-phosphate → H+ + Glycerol-3-phosphate + Myristic acid  (cytosol)

311. Lysophospholipase L1 (2-acylglycerophosphotidate, n-C14:1) (periplasm) (rxn08798), EC 3.1.1.5
   H2O + 1-tetradec-7-enoyl-sn-glycerol 3-phosphate → H+ + Glycerol-3-phosphate + tetradecenoate  (cytosol)

312. Lysophospholipase L1 (2-acylglycerophosphotidate, n-C16:0) (periplasm) (rxn08799), EC 3.1.1.5
   H2O + 1-hexadecanoyl-sn-glycerol 3-phosphate → H+ + Glycerol-3-phosphate + Palmitate  (cytosol)

313. Lysophospholipase L1 (2-acylglycerophosphotidate, n-C16:1) (periplasm) (rxn08800), EC 3.1.1.5
   H2O + 1-hexadec-9-enoyl-sn-glycerol 3-phosphate → H+ + Glycerol-3-phosphate + hexadecenoate  (cytosol)

314. Lysophospholipase L1 (2-acylglycerophosphotidate, n-C18:0) (periplasm) (rxn08801), EC 3.1.1.5
   H2O + 1-octadecanoyl-sn-glycerol 3-phosphate → H+ + Glycerol-3-phosphate + ocdca  (cytosol)

315. Lysophospholipase L1 (2-acylglycerophosphotidate, n-C18:1) (periplasm) (rxn08802), EC 3.1.1.5
   H2O + 1-octadec-11-enoyl-sn-glycerol 3-phosphate → H+ + Glycerol-3-phosphate + octadecenoate  (cytosol)

316. Lysophospholipase L1 (2-acylglycerophosphoethanolamine, n-C12:0) (periplasm) (rxn08803), EC 3.1.1.5
   H2O + 1-Acyl-sn-glycero-3-phosphoethanolamine dodecanoyl → H+ + Glycerophosphoethanolamine + ddca  (cytosol)

317. Lysophospholipase L1 (2-acylglycerophosphoethanolamine, n-C14:0) (periplasm) (rxn08804), EC 3.1.1.5
   H2O + 1-Acyl-sn-glycero-3-phosphoethanolamine tetradecanoyl → H+ + Glycerophosphoethanolamine + Myristic acid  (cytosol)

318. Lysophospholipase L1 (2-acylglycerophosphoethanolamine, n-C14:1) (periplasm) (rxn08805), EC 3.1.1.5
   H2O + 1-Acyl-sn-glycero-3-phosphoethanolamine tetradec-7-enoyl → H+ + Glycerophosphoethanolamine + tetradecenoate  (cytosol)

319. Lysophospholipase L1 (2-acylglycerophosphoethanolamine, n-C16:0) (periplasm) (rxn08806), EC 3.1.1.5
   H2O + 1-Acyl-sn-glycero-3-phosphoethanolamine hexadecanoyl → H+ + Palmitate + Glycerophosphoethanolamine  (cytosol)

320. Lysophospholipase L1 (2-acylglycerophosphoethanolamine, n-C16:1) (periplasm) (rxn08807), EC 3.1.1.5
   H2O + 1-Acyl-sn-glycero-3-phosphoethanolamine hexadec-9-enoyl → H+ + Glycerophosphoethanolamine + hexadecenoate  (cytosol)

321. Lysophospholipase L1 (2-acylglycerophosphoethanolamine, n-C18:0) (periplasm) (rxn08808), EC 3.1.1.5
   H2O + H+ + L-2-Lysophosphatidylethanolamine → Glycerophosphoethanolamine + ocdca  (cytosol)

322. Lysophospholipase L1 (2-acylglycerophosphoethanolamine, n-C18:1) (periplasm) (rxn08809), EC 3.1.1.5
   H2O + L-2-Lysophosphatidylethanolamine → H+ + Glycerophosphoethanolamine + octadecenoate  (cytosol)

323. Lysophospholipase L1 (2-acylglycerophosphoglycerol, n-C12:0) (periplasm) (rxn08810), EC 3.1.1.5
   H2O + 1-Acyl-sn-glycero-3-phosphoglycerol dodecanoyl → H+ + ddca + Glycerophosphoglycerol  (cytosol)

324. Glycerophosphodiester phosphodiesterase (Glycerophosphoglycerol) (rxn08669), EC 3.1.4.46
   H2O + Glycerophosphoglycerol → Glycerol-3-phosphate + Glycerol  (cytosol)

325. Lysophospholipase L1 (2-acylglycerophosphoglycerol, n-C14:0) (periplasm) (rxn08811), EC 3.1.1.5
   H2O + 1-Acyl-sn-glycero-3-phosphoglycerol tetradecanoyl → H+ + Glycerophosphoglycerol + Myristic acid  (cytosol)

326. Lysophospholipase L1 (2-acylglycerophosphoglycerol, n-C14:1) (periplasm) (rxn08812), EC 3.1.1.5
   H2O + 1-Acyl-sn-glycero-3-phosphoglycerol tetradec-7-enoyl → H+ + Glycerophosphoglycerol + tetradecenoate  (cytosol)

327. Lysophospholipase L1 (2-acylglycerophosphoglycerol, n-C16:0) (periplasm) (rxn08813), EC 3.1.1.5
   H2O + 1-Acyl-sn-glycero-3-phosphoglycerol hexadecanoyl → H+ + Palmitate + Glycerophosphoglycerol  (cytosol)

328. Lysophospholipase L1 (2-acylglycerophosphoglycerol, n-C16:1) (periplasm) (rxn08814), EC 3.1.1.5
   H2O + 1-Acyl-sn-glycero-3-phosphoglycerol hexadec-9-enoyl → H+ + Glycerophosphoglycerol + hexadecenoate  (cytosol)

329. Lysophospholipase L1 (2-acylglycerophosphoglycerol, n-C18:0) (periplasm) (rxn08815), EC 3.1.1.5
   H2O + 1-Acyl-sn-glycero-3-phosphoglycerol octadecanoyl → H+ + ocdca + Glycerophosphoglycerol  (cytosol)

330. Lysophospholipase L1 (2-acylglycerophosphoglycerol, n-C18:1) (periplasm) (rxn08816), EC 3.1.1.5
   H2O + 1-Acyl-sn-glycero-3-phosphoglycerol octadec-11-enoyl → H+ + Glycerophosphoglycerol + octadecenoate  (cytosol)

331. Lysophospholipase L2 (2-acylglycerophosphotidate, n-C12:0) (rxn08817), EC 3.1.1.5
   H2O + 2-dodecanoyl-sn-glycerol 3-phosphate → H+ + Glycerol-3-phosphate + ddca  (cytosol)

332. Lysophospholipase L2 (2-acylglycerophosphotidate, n-C14:0) (rxn08818), EC 3.1.1.5
   H2O + 2-tetradecanoyl-sn-glycerol 3-phosphate → H+ + Glycerol-3-phosphate + Myristic acid  (cytosol)

333. Lysophospholipase L2 (2-acylglycerophosphotidate, n-C14:1) (rxn08819), EC 3.1.1.5
   H2O + 2-tetradec-7-enoyl-sn-glycerol 3-phosphate → H+ + Glycerol-3-phosphate + tetradecenoate  (cytosol)

334. Lysophospholipase L2 (2-acylglycerophosphotidate, n-C16:0) (rxn08820), EC 3.1.1.5
   H2O + 2-hexadecanoyl-sn-glycerol 3-phosphate → H+ + Glycerol-3-phosphate + Palmitate  (cytosol)

335. Lysophospholipase L2 (2-acylglycerophosphotidate, n-C16:1) (rxn08821), EC 3.1.1.5
   H2O + 2-hexadec-9-enoyl-sn-glycerol 3-phosphate → H+ + Glycerol-3-phosphate + hexadecenoate  (cytosol)

336. Lysophospholipase L2 (2-acylglycerophosphotidate, n-C18:0) (rxn08822), EC 3.1.1.5
   H2O + 2-octadecanoyl-sn-glycerol 3-phosphate → H+ + Glycerol-3-phosphate + ocdca  (cytosol)

337. Lysophospholipase L2 (2-acylglycerophosphotidate, n-C18:1) (rxn08823), EC 3.1.1.5
   H2O + 2-octadec-11-enoyl-sn-glycerol 3-phosphate → H+ + Glycerol-3-phosphate + octadecenoate  (cytosol)

338. Lysophospholipase L2 (2-acylglycerophosphoethanolamine, n-C12:0) (rxn08838), EC 3.1.1.5
   H2O + 2-Acyl-sn-glycero-3-phosphoethanolamine dodecanoyl → H+ + Glycerophosphoethanolamine + ddca  (cytosol)

339. Lysophospholipase L2 (2-acylglycerophosphoethanolamine, n-C14:0) (rxn08839), EC 3.1.1.5
   H2O + 2-Acyl-sn-glycero-3-phosphoethanolamine tetradecanoyl → H+ + Glycerophosphoethanolamine + Myristic acid  (cytosol)

340. Lysophospholipase L2 (2-acylglycerophosphoethanolamine, n-C14:1) (rxn08840), EC 3.1.1.5
   H2O + 2-Acyl-sn-glycero-3-phosphoethanolamine tetradec-7-enoyl → H+ + Glycerophosphoethanolamine + tetradecenoate  (cytosol)

341. Lysophospholipase L2 (2-acylglycerophosphoethanolamine, n-C16:0) (rxn08841), EC 3.1.1.5
   H2O + 2-Acyl-sn-glycero-3-phosphoethanolamine (n-C16:0) → H+ + Palmitate + Glycerophosphoethanolamine  (cytosol)

342. Lysophospholipase L2 (2-acylglycerophosphoethanolamine, n-C16:1) (rxn08842), EC 3.1.1.5
   H2O + 2-Acyl-sn-glycero-3-phosphoethanolamine hexadec-9-enoyl → H+ + Glycerophosphoethanolamine + hexadecenoate  (cytosol)

343. Lysophospholipase L2 (2-acylglycerophosphoethanolamine, n-C18:0) (rxn08843), EC 3.1.1.5
   H2O + 2-Acyl-sn-glycero-3-phosphoethanolamine (n-C18:0) → H+ + Glycerophosphoethanolamine + ocdca  (cytosol)

344. Lysophospholipase L2 (2-acylglycerophosphoethanolamine, n-C18:1) (rxn08844), EC 3.1.1.5
   H2O + 2-Acyl-sn-glycero-3-phosphoethanolamine octadec-11-enoyl → H+ + Glycerophosphoethanolamine + octadecenoate  (cytosol)

345. Lysophospholipase L2 (2-acylglycerophosphoglycerol, n-C12:0) (rxn08845), EC 3.1.1.5
   H2O + 2-Acyl-sn-glycero-3-phosphoglycerol dodecanoyl → H+ + ddca + Glycerophosphoglycerol  (cytosol)

346. Lysophospholipase L2 (2-acylglycerophosphoglycerol, n-C14:0) (rxn08846), EC 3.1.1.5
   H2O + 2-Acyl-sn-glycero-3-phosphoglycerol tetradecanoyl → H+ + Glycerophosphoglycerol + Myristic acid  (cytosol)

347. Lysophospholipase L2 (2-acylglycerophosphoglycerol, n-C14:1) (rxn08847), EC 3.1.1.5
   H2O + 2-Acyl-sn-glycero-3-phosphoglycerol tetradec-7-enoyl → H+ + Glycerophosphoglycerol + tetradecenoate  (cytosol)

348. Lysophospholipase L2 (2-acylglycerophosphoglycerol, n-C16:0) (rxn08848), EC 3.1.1.5
   H2O + 2-Acyl-sn-glycero-3-phosphoglycerol hexadecanoyl → H+ + Palmitate + Glycerophosphoglycerol  (cytosol)

349. Lysophospholipase L2 (2-acylglycerophosphoglycerol, n-C16:1) (rxn08849), EC 3.1.1.5
   H2O + 2-Acyl-sn-glycero-3-phosphoglycerol hexadec-9-enoyl → H+ + Glycerophosphoglycerol + hexadecenoate  (cytosol)

350. Lysophospholipase L2 (2-acylglycerophosphoglycerol, n-C18:0) (rxn08850), EC 3.1.1.5
   H2O + 2-Acyl-sn-glycero-3-phosphoglycerol octadecanoyl → H+ + ocdca + Glycerophosphoglycerol  (cytosol)

351. Lysophospholipase L2 (2-acylglycerophosphoglycerol, n-C18:1) (rxn08851), EC 3.1.1.5
   H2O + 2-Acyl-sn-glycero-3-phosphoglycerol octadec-11-enoyl → H+ + Glycerophosphoglycerol + octadecenoate  (cytosol)

352. Lysyl-tRNA synthetase (rxn08857), EC 6.1.1.6
   ATP + L-Lysine + H+ + tRNA(Lys) → PPi + AMP + L-Lysine-tRNA (Lys)  (cytosol)

353. murein L,D-carboxypeptidase (murein5px4p) (periplasm) (rxn08926), EC 3.4.17.13
   H2O + two disacharide linked murein units, pentapeptide crosslinked tetrapeptide (A2pm->D-ala) (middle of chain) ⇌ Ala-Ala + two disacharide linked murein units, tripeptide crosslinked tetrapeptide (A2pm->D-ala) (middle of chain)  (cytosol)

354. murein L,D-carboxypeptidase (murein5p5p) (periplasm) (rxn08928), EC 3.4.17.13
   H2O + two linked disacharide pentapeptide murein units (uncrosslinked, middle of chain) ⇌ Ala-Ala + two linked disacharide pentapeptide and tripeptide murein units (uncrosslinked, middle of chain)  (cytosol)

355. 5'-nucleotidase (dIMP) (rxn09010), EC 3.1.3.5
   H2O + dIMP → Phosphate + H+ + Deoxyinosine  (cytosol)

356. Nucleoside triphosphate tripolyhydrolase (rxn09016), EC 3.1.5.1
   H2O + GTP → H+ + Guanosine + Triphosphate  (cytosol)

357. UDP-N-acetyl-D-galactosamine pyrophosphohydrolase (periplasm) (rxn09340), EC 3.6.1.45
   H2O + UDP-N-acetyl-D-galactosamine → UMP + N-Acetyl-D-galactosamine 1-phosphate  (cytosol)

358. UDP-N-acetyl-D-glucosamine pyrophosphohydrolase (periplasm) (rxn09341), EC 3.6.1.45
   H2O + UDP-N-acetylglucosamine → UMP + N-Acetyl-D-glucosamine1-phosphate  (cytosol)

359. ATP:N-acetyl-D-glucosamine 1-phosphotransferase (rxn13990), EC 2.7.1.162
   ATP + N-Acetyl-D-glucosamine ⇌ ADP + N-Acetyl-D-glucosamine1-phosphate  (cytosol)

360. UDPgalactose pyrophosphohydrolase (rxn09348), EC 3.6.1.45
   H2O + UDP-galactose → UMP + D-Galactose 1-phosphate  (cytosol)

361. UDP-D-glucuronate pyrophosphohydrolase (periplasm) (rxn09355), EC 3.6.1.45
   H2O + UDPglucuronate → UMP + D-Glucuronate 1-phosphate  (cytosol)

362. L-sorbitol dehydrogenase (L-sorbose-producing) (rxn09395), EC 1.1.1.14
   NADH + H+ + L-Sorbose → NAD + D-Gulitol  (cytosol)

363. 1,4-alpha-glucan branching enzyme (rxn09399), EC 2.4.1.18
   Amylose ⇌ Glycogen  (cytosol)

364. cpd00155 phosphorylase (rxn05740), EC 2.4.1.1
   Phosphate + H+ + Glycogen ⇌ Glucose-1-phosphate + glycogen(n-1)  (cytosol)

365. glycogen phosphorylase (rxn10363), EC 2.4.1.1
   Phosphate + H+ + branching glycogen ⇌ Glucose-1-phosphate + glycogen(n-1)branch  (cytosol)

366. glycogen synthase (ADPGlc) (rxn08615), EC 2.4.1.21
   ADPglucose + glycogen(n-1) ⇌ ADP + Glycogen  (cytosol)

367. 1,4-alpha-glucan branching enzyme (glycogen -> bglycogen) (rxn08605), EC 2.4.1.18
   Glycogen ⇌ branching glycogen  (cytosol)

368. glycogen synthase (UDPGlc) (rxn09398), EC 2.4.1.11
   UDP-glucose + glycogen(n-1) ⇌ UDP + Glycogen  (cytosol)

369. fatty-acid--CoA ligase (n-C26:0), peroxisomal (rxn09445), EC 6.2.1.3
   ATP + CoA + H+ + hexacosanoate → PPi + AMP + Hexacosanoyl-CoA  (cytosol)

370. fatty-acid--CoA ligase (n-C24:0), peroxisomal (rxn09446), EC 6.2.1.3
   ATP + CoA + H+ + tetracosanoate → PPi + AMP + Lignoceroyl-CoA  (cytosol)

371. fatty-acyl-ACP hydrolase (rxn09454), EC 3.1.2.14
   H2O + Octadecynoyl-ACP → H+ + ACP + octadecynoate  (cytosol)

372. fatty-acid--CoA ligase (octadecynoate) (rxn09447), EC 6.2.1.3
   ATP + CoA + H+ + octadecynoate → PPi + AMP + Octadecynoyl-CoA  (cytosol)

373. fatty-acyl-ACP hydrolase (rxn09455), EC 3.1.2.14
   H2O + Octadecenoyl-ACP → H+ + ACP + octadecenoate  (cytosol)

374. 3-hydroxyacyl-CoA dehydratase (3-hydroxyhexacosyl-CoA), peroxisomal (rxn09473), EC 4.2.1.17
   H2O + trans-Hexacos-2-enoyl-CoA ⇌ (S)-3-Hydroxyhexacosyl-CoA  (cytosol)

375. acetyl-CoA acyltransferase (tetracosanoyl-CoA), peroxisomal (rxn09480), EC 2.3.1.16
   CoA + 3-Oxohexacosyl-CoA → Acetyl-CoA + Lignoceroyl-CoA  (cytosol)

376. 4-amino-5-hydroxymethyl-2-methylpyrimidine synthetase (rxn09633)
   AIR → Phosphate + Glycolaldehyde + Toxopyrimidine  (cytosol)

377. cytosine 5-methyltransferase (rxn09888), EC 2.1.1.37
   S-Adenosyl-L-methionine + Cytosine → S-Adenosyl-homocysteine + H+ + 5-Methylcytosine  (cytosol)

378. alpha-amylase (rxn09952), EC 3.2.1.1
   Starch ⇌ Dextrin  (cytosol)

379. alpha-N-arabinofuranosidase (rxn09988), EC 3.2.1.55
   2 H2O + Arabinan ⇌ 3 L-Arabinose  (cytosol)

380. xylan 1,4-beta-xylosidase (rxn09995), EC 3.2.1.37
   H2O + 1,4-beta-D-Xylan ⇌ Xylose  (cytosol)

381. b-ketoacyl synthetase (Anteiso-C17:1) (rxn10026), EC 2.3.1.41
   11 NADPH + 16 H+ + 6 Malonyl-CoA + 2-Methylbutyryl-CoA ⇌ 5 H2O + 11 NADP + 7 CoA + 6 CO2 + Fatty acid (Anteiso-C17:1)  (cytosol)

382. fatty-acid--CoA ligase (anteiso-C17:1) (rxn10020), EC 6.2.1.3
   ATP + CoA + Fatty acid (Anteiso-C17:1) → PPi + AMP + Anteiso-C17:1 CoA  (cytosol)

383. b-ketoacyl synthetase (Iso-C16:1) (rxn10034), EC 2.3.1.41
   11 NADPH + 16 H+ + 6 Malonyl-CoA + Isobutyryl-CoA ⇌ 5 H2O + 11 NADP + 7 CoA + 6 CO2 + Fatty acid (Iso-C16:1)  (cytosol)

384. fatty-acid--CoA ligase (Iso-C16:1) (rxn10019), EC 6.2.1.3
   ATP + CoA + Fatty acid (Iso-C16:1) → PPi + AMP + Iso-C16:1 CoA  (cytosol)

385. b-ketoacyl synthetase (Iso-C17:1) (rxn10038), EC 2.3.1.41
   11 NADPH + 16 H+ + 6 Malonyl-CoA + Isovaleryl-CoA ⇌ 5 H2O + 11 NADP + 7 CoA + 6 CO2 + Fatty acid (Iso-C17:1)  (cytosol)

386. fatty-acid--CoA ligase (Iso-C17:1) (rxn10021), EC 6.2.1.3
   ATP + CoA + Fatty acid (Iso-C17:1) → PPi + AMP + Iso-C17:1 CoA  (cytosol)

387. dCMP deaminase (CMP) (rxn10054), EC 3.5.4.12
   H2O + CMP + H+ → NH3 + UMP  (cytosol)

388. NAD kinase (GTP) (rxn10056), EC 2.7.1.23
   NAD + GTP → NADP + GDP  (cytosol)

389. NAD kinase (dGTP) (rxn10058), EC 2.7.1.23
   NAD + dGTP → NADP + dGDP  (cytosol)

390. NAD kinase (dTTP) (rxn10060), EC 2.7.1.23
   NAD + TTP → NADP + dTDP  (cytosol)

391. cob(I)alamin adenosyltransferase (rxn10091), EC 2.5.1.17
   H2O + ATP + Cbl ⇌ Phosphate + PPi + Calomide  (cytosol)

392. Phosphatidylglycerol phosphate phosphatase (Ecoli) (rxn10107), EC 3.1.3.27
   H2O + Phosphatidylglycerophosphate → Phosphate + H+ + Phospatidylglycerol (Ecoli)  (cytosol)

393. CDP-glycerol:poly(glycerophosphate) glycerophosphotransferase (rxn10192), EC 2.7.8.12
   45 CDPglycerol + N-Acetyl-beta-D-mannosaminyl-1,4-N-acetyl-D- glucosaminyldiphosphoundecaprenol → 45 CMP + Prenol-45n teichoic acid  (cytosol)

394. myristoyl-1-acylglycerol-3-phosphate O-acyltransferase (rxn10212), EC 2.3.1.51
   Myristoyl-CoA + 1-tetradecanoyl-sn-glycerol 3-phosphate → CoA + 1,2-ditetradecanoyl-sn-glycerol 3-phosphate  (cytosol)

395. isoheptadecanoyl-phosphatidylserine decarboxylase (rxn10232), EC 4.1.1.65
   CO2 + Diisoheptadecanoylphosphatidylethanolamine → 2 H+ + Diisoheptadecanoylphosphatidylserine  (cytosol)

396. anteisoheptadecanoyl-phosphatidylserine decarboxylase (rxn10233), EC 4.1.1.65
   CO2 + Dianteisoheptadecanoylphosphatidylethanolamine → 2 H+ + Dianteisoheptadecanoylphosphatidylserine  (cytosol)

397. isotetradecanoyl-phosphatidylserine decarboxylase (rxn10234), EC 4.1.1.65
   CO2 + Diisotetradecanoylphosphatidylethanolamine → 2 H+ + Diisotetradecanoylphosphatidylserine  (cytosol)

398. isopentadecanoyl-phosphatidylserine decarboxylase (rxn10235), EC 4.1.1.65
   CO2 + Diisopentadecanoylphosphatidylethanolamine → 2 H+ + Diisopentadecanoylphosphatidylserine  (cytosol)

399. anteisopentadecanoyl-phosphatidylserine decarboxylase (rxn10236), EC 4.1.1.65
   CO2 + Dianteisopentadecanoylphosphatidylethanolamine → 2 H+ + Dianteisopentadecanoylphosphatidylserine  (cytosol)

400. isohexadecanoyl-phosphatidylserine decarboxylase (rxn10237), EC 4.1.1.65
   CO2 + Diisohexadecanoylphosphatidylethanolamine → 2 H+ + Diisohexadecanoylphosphatidylserine  (cytosol)

401. palmitoyl-lipoteichoic acid synthesis (n=24), linked, unsubstituted (rxn10289), EC 2.7.8.12
   24 CDPglycerol + Diglucosyl-1,2 dipalmitoylglycerol → 24 CMP + Palmitoyllipoteichoic acid (n=24), linked, unsubstituted  (cytosol)

402. myristoyl-lipoteichoic acid synthesis (n=24), linked, unsubstituted (rxn10290), EC 2.7.8.12
   24 CDPglycerol + Diglucosyl-1,2 dimyristoylglycerol → 24 CMP + Myristoyllipoteichoic acid (n=24), linked, unsubstituted  (cytosol)

403. stearoyl-lipoteichoic acid synthesis (n=24), linked, unsubstituted (rxn10291), EC 2.7.8.12
   24 CDPglycerol + Diglucosyl-1,2 distearoylglycerol → 24 CMP + Stearoyllipoteichoic acid (n=24), linked, unsubstituted  (cytosol)

404. isoheptadecanoyl-lipoteichoic acid synthesis (n=24), linked, unsubstituted (rxn10292), EC 2.7.8.12
   24 CDPglycerol + Diglucosyl-1,2 diisoheptadecanoylglycerol → 24 CMP + Isoheptadecanoyllipoteichoic acid (n=24), linked, unsubstituted  (cytosol)

405. anteisoheptadecanoyl-lipoteichoic acid synthesis (n=24), linked, unsubstituted (rxn10293), EC 2.7.8.12
   24 CDPglycerol + Diglucosyl-1,2 dianteisoheptadecanoylglycerol → 24 CMP + Anteisoheptadecanoyllipoteichoic acid (n=24), linked, unsubstituted  (cytosol)

406. isotetradecanoyl-lipoteichoic acid synthesis (n=24), linked, unsubstituted (rxn10294), EC 2.7.8.12
   24 CDPglycerol + Diglucosyl-1,2 diisotetradecanoylglycerol → 24 CMP + Isotetradecanoyllipoteichoic acid (n=24), linked, unsubstituted  (cytosol)

407. isopentadecanoyl-lipoteichoic acid synthesis (n=24), linked, unsubstituted (rxn10295), EC 2.7.8.12
   24 CDPglycerol + Diglucosyl-1,2 diisopentadecanoylglycerol → 24 CMP + Isopentadecanoyllipoteichoic acid (n=24), linked, unsubstituted  (cytosol)

408. anteisopentadecanoyl-lipoteichoic acid synthesis (n=24), linked, unsubstituted (rxn10296), EC 2.7.8.12
   24 CDPglycerol + Diglucosyl-1,2 dianteisopentadecanoylglycerol → 24 CMP + Anteisopentadecanoyllipoteichoic acid (n=24), linked, unsubstituted  (cytosol)

409. isohexadecanoyl-lipoteichoic acid synthesis (n=24), linked, unsubstituted (rxn10297), EC 2.7.8.12
   24 CDPglycerol + Diglucosyl-1,2 diisohexadecanoylglycerol → 24 CMP + Isohexadecanoyllipoteichoic acid (n=24), linked, unsubstituted  (cytosol)

410. S-Adenosyl-L-methionine:tRNA (guanine-N1-)-methyltransferase (rxn11548), EC 2.1.1.31
   S-Adenosyl-L-methionine + tRNA guanine → S-Adenosyl-homocysteine + H+ + tRNA containing N1-methylguanine  (cytosol)

411. S-Adenosyl-L-methionine:tRNA (guanine-N7-)-methyltransferase (rxn11550), EC 2.1.1.33
   S-Adenosyl-L-methionine + tRNA guanine → S-Adenosyl-homocysteine + tRNA containing N7-methylguanine  (cytosol)

412. S-Adenosyl-L-methionine:tRNA (guanosine-2'-O-)-methyltransferase (rxn11564), EC 2.1.1.34
   S-Adenosyl-L-methionine + tRNA guanine → S-Adenosyl-homocysteine + H+ + tRNA containing 2'-O-methylguanosine  (cytosol)

413. 4-(phosphonooxy)threonine:NAD oxidoreductase (rxn11663), EC 1.1.1.262
   NAD + 4-(Phosphonooxy)-threonine ⇌ NADH + CO2 + 3-Amino-2-oxopropyl phosphate  (cytosol)

414. ferrochelatase (rxn12218)
   Fe2+ + Protoporphyrin ⇌ Heme + 2 H+  (cytosol)

415. adenine phosphoribosyltransferase (rxn12778), EC 2.4.2.7
   PPi + AICAR ⇌ PRPP + C04051  (cytosol)

416. 3-Hydroxybutyryl-CoA-hydratase (rxn13420)
   H2O + Crotonyl-CoA ⇌ 3-Hydroxybutyryl-CoA  (cytosol)

417. 3-Hydroxybutyryl-CoA-reductase (rxn13421)
   NAD + 3-Hydroxybutyryl-CoA ⇌ NADH + H+ + Acetoacetyl-CoA  (cytosol)

418. ferredoxin-NADP reductase (rxn13705), EC 1.18.1.2
   NADP + H+ + ferrodoxin (reduced form 4:2) ⇌ NADPH + ferrodoxin (oxidized form 4:2)  (cytosol)

419. Peptidoglycan subunit synthesis (rxn13936)
   2 Undecaprenyl-diphospho-N-acetylmuramoyl--N-acetylglucosamine-L-ala-D-glu-meso-2-6-diaminopimeloyl-D-ala-D-ala → 2 H+ + 2 Bactoprenyl diphosphate + two linked disacharide pentapeptide murein units (uncrosslinked, middle of chain)  (cytosol)

420. ATP:N-acetyl-D-hexosamine 1-phosphotransferase (rxn14093), EC 2.7.1.162
   ATP + N-Acetyl-D-hexosamine ⇌ ADP + N-Acetyl-alpha-D-hexosamine 1-phosphate  (cytosol)

421. [enzyme]-S-sulfanylcysteine:tRNA-uridine sulfurtransferase(ATP-hydrolysing) (rxn14132), EC 2.8.1.4
   ATP + tRNA uridine + C15812 ⇌ PPi + AMP + C15811 + tRNA containing s2U  (cytosol)

422. ATP:[protein]-L-tyrosine O-phosphotransferase (receptor-type) (rxn06181), EC 2.7.10.1, 2.7.10.2, 2.7.12.1, 2.7.12.2
   ATP + Protein tyrosine → ADP + Protein tyrosine phosphate  (cytosol)

423. Protein-tyrosine-phosphate phosphohydrolase (rxn06182), EC 3.1.3.48
   H2O + Protein tyrosine phosphate → Phosphate + H+ + Protein tyrosine  (cytosol)